One subsystem of EMBL GEMs Chlorogloeopsis fritschii PCC 6912, a genome-scale metabolic model of Chlorogloeopsis fritschii PCC 6912: 28 reactions and 39 genes.
The model file names no subsystems; reactions are grouped by the subsystem or pathway that their identifiers have in BiGG, VMH, KEGG or MetaCyc, so a group may be only a fragment of its pathway.

reaction | equation | compartment | EC | gene rule | PMID
Alcohol dehydrogenase (ethanol, NADP) | Ethanol + NADP+ <=> Acetaldehyde + H+ + NADPH | cytosol | 1.1.1.1, 1.1.1.184, 1.1.1.2 | WP_016877396.1 | -
Enolase | D-Glycerate 2-phosphate <=> H2O + Phosphoenolpyruvate | cytosol | 4.2.1.11 | WP_016876338.1 | -
Pyruvate kinase | ADP + H+ + Phosphoenolpyruvate => ATP + Pyruvate | cytosol | 2.7.1.40 | WP_016874733.1 | -
L-lactate dehydrogenase | L-Lactate + NAD+ <=> H+ + NADH + Pyruvate | cytosol | 1.1.1.27 | WP_016875729.1 | -
Pyruvate dehydrogenase | CoA + NAD+ + Pyruvate => Acetyl-CoA + CO2 + NADH | cytosol | 2.3.1.12 | WP_016876885.1 and WP_016879114.1 and WP_071588466.1 | -
Pyruvate-ferredoxin oxidoreductase | CoA + Pyruvate + 2 Oxidized ferredoxin => Acetyl-CoA + CO2 + H+ + 2 Reduced ferredoxin | cytosol | 1.2.7.1, 1.2.7.11 | WP_016874939.1 | -
Phosphoenolpyruvate synthase | ATP + H2O + Pyruvate => AMP + 2 H+ + Phosphoenolpyruvate + Phosphate | cytosol | 2.7.9.2 | WP_016873627.1 or WP_016873887.1 or WP_016876752.1 | -
Glucose-1-phosphatase | D-Glucose 1-phosphate + H2O => D-Glucose + Phosphate | periplasm | 3.1.3.10 | WP_016874386.1 | -
Glucose 6 phosphate isomerase | Beta D glucose 6 phosphate <=> D-Fructose 6-phosphate | cytosol | 5.3.1.9 | WP_026087390.1 | -
Fructose 6-phosphate aldolase | D-Fructose 6-phosphate <=> Dihydroxyacetone + Glyceraldehyde 3-phosphate | cytosol | 4.1.2 | - | -
Fructose-bisphosphate aldolase | D-Fructose 1,6-bisphosphate <=> Dihydroxyacetone phosphate + Glyceraldehyde 3-phosphate | cytosol | 4.1.2.13 | WP_016873790.1 or WP_016878837.1 | -
Triose-phosphate isomerase | Dihydroxyacetone phosphate <=> Glyceraldehyde 3-phosphate | cytosol | 5.3.1.1 | WP_071588411.1 | -
Glyceraldehyde-3-phosphate dehydrogenase | Glyceraldehyde 3-phosphate + NAD+ + Phosphate <=> 3-Phospho-D-glyceroyl phosphate + H+ + NADH | cytosol | 1.2.1.59 | WP_016878186.1 or WP_016879711.1 | -
Glyceraldehyde-3-phosphate dehydrogenase (NAD(P)+) (phosphorylating) | 3-Phospho-D-glyceroyl phosphate + H+ + NADPH => Glyceraldehyde 3-phosphate + NADP+ + Phosphate | cytosol | 1.2.1.59 | WP_016876187.1 or WP_016878186.1 | -
Phosphoglycerate kinase | 3-Phospho-D-glycerate + ATP <=> 3-Phospho-D-glyceroyl phosphate + ADP | cytosol | 2.7.2.3 | WP_016873269.1 | -
Phosphofructokinase | ATP + D-Fructose 6-phosphate => ADP + D-Fructose 1,6-bisphosphate + H+ | cytosol | 2.7.1.11 | WP_016875250.1 | -
Fructose-bisphosphatase | D-Fructose 1,6-bisphosphate + H2O => D-Fructose 6-phosphate + Phosphate | cytosol | 3.1.3.11 | WP_016872491.1 or WP_016876421.1 | -
Glucose-6-phosphate isomerase | D-Glucose 6-phosphate <=> D-Fructose 6-phosphate | cytosol | 5.3.1.9 | WP_026087390.1 | -
PEPCK re | GTP + Oxaloacetate => CO2 + GDP + Phosphoenolpyruvate | cytosol | 4.1.1.32 | WP_016873065.1 | -
Phosphoglycerate mutase | D-Glycerate 2-phosphate <=> 3-Phospho-D-glycerate | cytosol | 5.4.2.12 | WP_016873720.1 or WP_016874842.1 or WP_016875078.1 or WP_016877349.1 | -
Glucose-6-phosphate phosphatase | D-Glucose 6-phosphate + H2O => D-Glucose + Phosphate | cytosol | 3.1.3.9 | WP_016874373.1 | -
Hexokinase (D-glucose:ATP) | ATP + D-Glucose => ADP + D-Glucose 6-phosphate + H+ | cytosol | 2.7.1.2 | WP_016873672.1 or WP_016879288.1 or WP_026087305.1 | -
1,4-alpha-glucan branching enzyme (glycogen -> bglycogen) | Glycogen => Branching glycogen | cytosol | 2.4.1.18 | WP_016876194.1 | -
Glycogen phosphorylase | Branching glycogen + Phosphate => D-Glucose 1-phosphate | cytosol | 2.4.1.1 | WP_016876029.1 | -
Glucose-1-phosphate adenylyltransferase | ATP + D-Glucose 1-phosphate + H+ => ADPglucose + Diphosphate | cytosol | 2.7.7.27 | WP_016874386.1 | -
Glycogen synthase (ADPGlc) | ADPglucose => ADP + Glycogen + H+ | cytosol | 2.4.1.21 | WP_016873163.1 or WP_016873327.1 | -
Glycogen phosphorylase | Glycogen + Phosphate => D-Glucose 1-phosphate | cytosol | - | WP_016875725.1 or WP_016876029.1 or WP_016876194.1 or WP_016879764.1 | -
Glycogen debranching enzyme (bglycogen -> glycogen) | Branching glycogen => Glycogen | cytosol | 2.4.1.18 | WP_016877128.1 | -

Subsystem: Glycolysis / Gluconeogenesis